Pathway: Tyrosine metabolism - Fructilactobacillus carniphilus
KEGG pathway fcp00350
Organism: Fructilactobacillus carniphilus (Prokaryotes > Bacteria > Bacilli > Fructilactobacillus)
The steps and any description are KEGG's general ones. This genome's genes are matched to them by orthology.
Only part of this genome's gene assignments is listed here.
Class: Metabolism > Amino acid metabolism

Reactions
- 3,4-Dihydroxyphenylethyleneglycol <=> 3,4-Dihydroxymandelaldehyde. 3,4-Dihydroxyphenylethyleneglycol + NAD+ <=> 3,4-Dihydroxymandelaldehyde + NADH + H+ (R04880, EC 1.1.1.1). Catalysed by acetaldehyde dehydrogenase / alcohol dehydrogenase: adhE (M3M37_05120); alcohol dehydrogenase, propanol-preferring: adhP (M3M37_05125).
